Organism: Danio rerio

Inferred computationally, by protein orthology, from the curated human pathway; names of forms and residue numbers follow that pathway's proteins.

Steps:

(1) MYO9B inactivates RHOA
Inputs: RHOA:GTP [plasma membrane] + H2O [cytosol]
Outputs: RHOA:GDP [plasma membrane] + Pi [cytosol]
Catalysed by: E7FFP7 [cytosol], GTPase activator activity
Where:
  RHOA:GTP = complex of GTP, RHOA (rhoac)
  RHOA:GDP = complex of GDP, RHOA (rhoac)
PMID: 11207612, 26529257, 9490638

Members (2): E7FFP7, rhoac

These steps make up the pathway: SLIT2:ROBO1 increases RHOA activity
Reactome R-DRE-8985586

Part of: Signaling by ROBO receptors

PMID: 26529257, 20569485